Ligand: Pag.B17G001418.1.v3.1
Organism: Populus alba x Populus glandulosa

Receptors in cell-cell communication lists:
Pag.A18G000975.3.v3.1: listed by PlantPhoneDB; from orthologs
Pag.A18G000975.4.v3.1: listed by PlantPhoneDB; from orthologs